Organism: Selaginella moellendorffii
Source: MapMan bin assignment (PLAZA 5.0)

Genes assigned to this bin (2):
- SMO143G0012
- SMO200G0216

MapMan bin: RNA processing > organelle machinery > ribonuclease activities > endoribonuclease (MNU)
Identifier: 16.11.1.7
Parent bin: RNA processing > organelle machinery > ribonuclease activities
